A KEGG organism pathway
Organism: Spirosoma pollinicola (Prokaryotes > Bacteria > Bacteroidota > Spirosoma)
The steps and any description are KEGG's general ones. This genome's genes are matched to them by orthology.

## Reaction sequence 1
1. 5-Phospho-alpha-D-ribose 1-diphosphate <=> 1-(5-Phospho-D-ribosyl)-ATP. 1-(5-Phospho-D-ribosyl)-ATP + Diphosphate <=> ATP + 5-Phospho-alpha-D-ribose 1-diphosphate (R01071, EC 2.4.2.17). Catalysed by ATP phosphoribosyltransferase: CWM47_30710.
2. 1-(5-Phospho-D-ribosyl)-ATP => Phosphoribosyl-AMP. 1-(5-Phospho-D-ribosyl)-ATP + H2O <=> Phosphoribosyl-AMP + Diphosphate (R04035, EC 3.6.1.31). Catalysed by phosphoribosyl-AMP cyclohydrolase / phosphoribosyl-ATP pyrophosphohydrolase: CWM47_29645.
3. Phosphoribosyl-AMP => 5-(5-Phospho-D-ribosylaminoformimino)-1-(5-phosphoribosyl)-imidazole-4-carboxamide. Phosphoribosyl-AMP + H2O <=> 5-(5-Phospho-D-ribosylaminoformimino)-1-(5-phosphoribosyl)-imidazole-4-carboxamide (R04037, EC 3.5.4.19). Catalysed by phosphoribosyl-AMP cyclohydrolase / phosphoribosyl-ATP pyrophosphohydrolase: CWM47_29645.
4. 5-(5-Phospho-D-ribosylaminoformimino)-1-(5-phosphoribosyl)-imidazole-4-carboxamide <=> N-(5'-Phospho-D-1'-ribulosylformimino)-5-amino-1-(5''-phospho-D-ribosyl)-4-imidazolecarboxamide (R04640, EC 5.3.1.16). Catalysed by phosphoribosylformimino-5-aminoimidazole carboxamide ribotide isomerase: hisA (CWM47_35595).
5. N-(5'-Phospho-D-1'-ribulosylformimino)-5-amino-1-(5''-phospho-D-ribosyl)-4-imidazolecarboxamide => D-erythro-1-(Imidazol-4-yl)glycerol 3-phosphate. N-(5'-Phospho-D-1'-ribulosylformimino)-5-amino-1-(5''-phospho-D-ribosyl)-4-imidazolecarboxamide + L-Glutamine <=> D-erythro-1-(Imidazol-4-yl)glycerol 3-phosphate + 1-(5'-Phosphoribosyl)-5-amino-4-imidazolecarboxamide + L-Glutamate (R04558, EC 4.3.2.10). Catalysed by imidazole glycerol-phosphate synthase subunit HisF: CWM47_35580; imidazole glycerol-phosphate synthase subunit HisH: hisH (CWM47_35600).
6. D-erythro-1-(Imidazol-4-yl)glycerol 3-phosphate => 3-(Imidazol-4-yl)-2-oxopropyl phosphate. D-erythro-1-(Imidazol-4-yl)glycerol 3-phosphate <=> 3-(Imidazol-4-yl)-2-oxopropyl phosphate + H2O (R03457, EC 4.2.1.19). Catalysed by imidazoleglycerol-phosphate dehydratase / histidinol-phosphatase: CWM47_08530.
7. 3-(Imidazol-4-yl)-2-oxopropyl phosphate <=> L-Histidinol phosphate. L-Histidinol phosphate + 2-Oxoglutarate <=> 3-(Imidazol-4-yl)-2-oxopropyl phosphate + L-Glutamate (R03243, EC 2.6.1.9). Catalysed by histidinol-phosphate aminotransferase: CWM47_08690, CWM47_26780, hisC (CWM47_30545).
8. L-Histidinol phosphate => L-Histidinol. L-Histidinol phosphate + H2O <=> L-Histidinol + Orthophosphate (R03013, EC 3.1.3.15). Catalysed by imidazoleglycerol-phosphate dehydratase / histidinol-phosphatase: CWM47_08530.
9. L-Histidinol => L-Histidinal. L-Histidinol + NAD+ <=> L-Histidinal + NADH + H+ (R03012, EC 1.1.1.23). Catalysed by histidinol dehydrogenase: hisD (CWM47_30705).
10. L-Histidinal => L-Histidine. L-Histidinal + H2O + NAD+ <=> L-Histidine + NADH + H+ (R01163, EC 1.1.1.23). Catalysed by histidinol dehydrogenase: hisD.

## Further reactions
L-Histidine => Hercynine. L-Histidine + 3 S-Adenosyl-L-methionine + H+ <=> Hercynine + 3 S-Adenosyl-L-homocysteine (R01169, EC 2.1.1.44). Catalysed by L-histidine Nalpha-methyltransferase: egtD (CWM47_26965).
Imidazole-4-acetaldehyde => Imidazole-4-acetate. Imidazole-4-acetaldehyde + NAD+ + H2O <=> Imidazole-4-acetate + NADH + H+ (R04065, EC 1.2.1.3). Catalysed by aldehyde dehydrogenase (NAD+): CWM47_14060.
N-Methylhistamine => Methylimidazole acetaldehyde. N-Methylhistamine + H2O + Oxygen <=> Methylimidazole acetaldehyde + Ammonia + Hydrogen peroxide (R04674, EC 1.4.3.4). Catalysed by monoamine oxidase: CWM47_26775.

The pathway described above: Histidine metabolism - Spirosoma pollinicola
KEGG pathway spir00340
Class: Metabolism > Amino acid metabolism

## Modules complete in this genome
Histidine biosynthesis, PRPP => histidine (M00026)
